One subsystem of EMBL GEMs Mycoplasma pirum ATCC 25960, a genome-scale metabolic model of Mycoplasma pirum ATCC 25960: 4 reactions and 1 gene.
The model file names no subsystems; reactions are grouped by the subsystem or pathway that their identifiers have in BiGG, VMH, KEGG or MetaCyc, so a group may be only a fragment of its pathway.

reaction | equation | compartment | EC | gene rule | PMID
Hydroxymethylpyrimidine kinase (UTP) | 4-Amino-5-hydroxymethyl-2-methylpyrimidine + UTP → 4-Amino-2-methyl-5-phosphomethylpyrimidine + H+ + UDP | cytosol | - | - | -
2C-methyl-D-erythritol 2,4 cyclodiphosphate dehydratase | 2-C-methyl-D-erythritol 2,4-cyclodiphosphate + H+ + Ferredoxin (reduced form 4:2) → 1-hydroxy-2-methyl-2-(E)-butenyl 4-diphosphate + H2O + Ferredoxin (oxidized form 4:2) | cytosol | - | WP_036448935.1 | -
5,10-methylenetetrahydrofolate reductase (FADH2) | FADH2 + H+ + 5,10-Methylenetetrahydrofolate → 5-Methyltetrahydrofolate + FAD | cytosol | 1.7.99.5 | - | -
Phosphopantothenate-cysteine ligase | D-4'-Phosphopantothenate + CTP + L-Cysteine → N-((R)-4-Phosphopantothenoyl)-L-cysteine + CDP + H+ + Phosphate | cytosol | 6.3.2.5 | - | -

Subsystem: Vitamins and Cofactor Biosynthesis